# Vesicle trafficking > post-Golgi trafficking > coat protein recruiting > ARF-GTPase activation > class I ARF-GAP protein

Organism: Populus trichocarpa
Source: MapMan bin assignment (PLAZA 5.0)

Genes assigned to this bin (3):
- LOC7456644 (ADP-ribosylation factor GTPase-activating protein AGD1)
- LOC7491430 (ADP-ribosylation factor GTPase-activating protein AGD3)
- LOC7496532 (ADP-ribosylation factor GTPase-activating protein AGD3)

Identifier: 22.3.2.3.1
Parent bin: Vesicle trafficking > post-Golgi trafficking > coat protein recruiting > ARF-GTPase activation
